MapMan bin: Chromatin organisation > post-translational histone modification > histone deacetylation > HD1 histone deacetylase family > class-I histone deacetylase activities > SNL-HDA19 histone deacetylase complex > associated component SAP30
Species: Triticum aestivum
Database: MapMan bin assignment (PLAZA 5.0)
Identifier: 12.3.2.1.1.2.4
Parent bin: Chromatin organisation > post-translational histone modification > histone deacetylation > HD1 histone deacetylase family > class-I histone deacetylase activities > SNL-HDA19 histone deacetylase complex

Genes assigned to this bin (3):
- LOC123043015 (uncharacterized LOC123043015)
- LOC123050918 (uncharacterized LOC123050918)
- LOC123186877 (uncharacterized LOC123186877)
